Organism: Manihot esculenta
Source: MapMan bin assignment (MapMan store resource 540)

Condensin I/II complex (11):
LOC110602967, LOC110610423, LOC110610646, LOC110610851, LOC110613365, LOC110620400, LOC110628976, LOC110631031, manes.03g198500, manes.17g118600, manes.18g107500

MapMan bin: Cell division > cell cycle organisation > chromatin condensation
Identifier: 13.2.2
Parent bin: Cell division > cell cycle organisation
Child terms with annotated genes: Cell division > cell cycle organisation > chromatin condensation > condensin I/II complex (11)
